One subsystem of AGORA2 Mobiluncus mulieris ATCC 35239, a genome-scale metabolic model of Mobiluncus mulieris ATCC 35239, version 2.01: 10 reactions and 9 genes.
Reactions are grouped by the subsystem they have in other AGORA2 strains.

1. acyl-carrier protein synthase, EC 2.7.8.7
   apoprotein + CoA -> acyl carrier protein + H+ + adenosine 3,5-bismonophosphate(4-)  (cytoplasm)

2. 3-methyl-2-oxobutanoate hydroxymethyltransferase, EC 2.1.2.11
   3-methyl-2-oxobutanoate + H2O + 5,10-Methylenetetrahydrofolate -> 2-Dehydropantoate + 5,6,7,8-Tetrahydrofolate  (cytoplasm)
   Genes: HMPREF0580_RS08325

3. 2 dehydropantoate 2 reductase, EC 1.1.1.169
   2-Dehydropantoate + H+ + NADPH <-> NADP+ + (R)-Pantoate  (cytoplasm)
   Genes: HMPREF0580_RS04880 or HMPREF0580_RS07265

4. pantothenate synthase, EC 6.3.2.1
   beta-alanine + ATP + (R)-Pantoate -> AMP + H+ + (R)-Pantothenate + Diphosphate  (cytoplasm)
   Genes: HMPREF0580_RS00390

5. Pantothenate Kinase, EC 2.7.1.33
   ATP + (R)-Pantothenate -> D-4-Phosphopantothenate + ADP + H+  (cytoplasm)
   Genes: HMPREF0580_RS09875 or HMPREF0580_RS09765

6. Phosphopantothenate-Cysteine Ligase, EC 6.3.2.-, 6.3.2.5
   D-4-Phosphopantothenate + ATP + L-cysteine -> N-((R)-4-Phosphopantothenoyl)-L-cysteine + AMP + H+ + Diphosphate  (cytoplasm)
   Genes: HMPREF0580_RS06980

7. Phosphopantothenoylcysteine Decarboxylase, EC 4.1.1.36
   N-((R)-4-Phosphopantothenoyl)-L-cysteine + H+ -> CO2 + Pantetheine 4-phosphate  (cytoplasm)
   Genes: HMPREF0580_RS06980 and HMPREF0580_RS06980

8. Phosphopantetheine Adenylyltransferase (Ec 2.7.7.3)
   ATP + H+ + Pantetheine 4-phosphate -> Dephospho-CoA + Diphosphate  (cytoplasm)
   Genes: HMPREF0580_RS06205

9. Dephospho Coenzyme A Kinase, EC 2.7.1.24
   ATP + Dephospho-CoA -> ADP + CoA + H+  (cytoplasm)
   Genes: HMPREF0580_RS06855

10. (R)-4-Phosphopantothenate:L-Cysteine Ligase Ec:6.3.2.5
   D-4-Phosphopantothenate + CTP + L-cysteine -> N-((R)-4-Phosphopantothenoyl)-L-cysteine + CMP + H+ + Diphosphate  (cytoplasm)
   Genes: HMPREF0580_RS06980

Genes: HMPREF0580_RS06855, HMPREF0580_RS04880, HMPREF0580_RS07265, HMPREF0580_RS08325, HMPREF0580_RS00390, HMPREF0580_RS09875, HMPREF0580_RS09765, HMPREF0580_RS06980, HMPREF0580_RS06205

Subsystem: CoA synthesis